Fatty acid biosynthesis in Maribacter aquivivus

Class: Lipid metabolism. Proteins placed by automatic annotation (unreviewed entries).

Member: beta-ketoacyl-[acyl-carrier-protein] synthase III (EC 2.3.1.180). Genes: fabH (SAMN04488007_0661, A0A1M6K5G2), fabH (SAMN04488007_3159, A0A1M6SNC4)
  malonyl-[ACP] + acetyl-CoA + H(+) = 3-oxobutanoyl-[ACP] + CO2 + CoA [RHEA:12080]
Member: 3-oxoacyl-[acyl-carrier-protein] reductase (EC 1.1.1.100). Genes: SAMN04488007_2190 (A0A1M6Q5U1)
  a (3R)-hydroxyacyl-[ACP] + NADP(+) = a 3-oxoacyl-[ACP] + NADPH + H(+) [RHEA:17397]
Member: beta-ketoacyl-[acyl-carrier-protein] synthase I (EC 2.3.1.41); beta-ketoacyl-[acyl-carrier-protein] synthase II (EC 2.3.1.179). Genes: SAMN04488007_0600 (A0A1M6JZP0)
  a fatty acyl-[ACP] + malonyl-[ACP] + H(+) = a 3-oxoacyl-[ACP] + holo-[ACP] + CO2 [RHEA:22836]
  (9Z)-hexadecenoyl-[ACP] + malonyl-[ACP] + H(+) = 3-oxo-(11Z)-octadecenoyl-[ACP] + holo-[ACP] + CO2 [RHEA:55040]
Other members. Genes: acpP (SAMN04488007_0601, A0A1M6JZU3), SAMN04488007_0660 (A0A1M6K5C5)
